# Peroxisome - Paraperibacillus esterisolvens
KEGG pathway pest04146
Organism: Paraperibacillus esterisolvens (Prokaryotes > Bacteria > Bacilli > Paraperibacillus)
Projected from a reference pathway through KEGG orthologs, so not all of it need apply to this organism.
Only part of this genome's gene assignments is listed here.
Class: Cellular Processes > Transport and catabolism

Genes
  icd (V1501_16305): isocitrate dehydrogenase [K00031; EC 1.1.1.42]
  V1501_05130: fatty acid--CoA ligase family protein [K01897; EC 6.2.1.3]
  V1501_10800: long-chain-fatty-acid--CoA ligase [K01897; EC 6.2.1.3]
  V1501_16120: long-chain-fatty-acid--CoA ligase [K01897; EC 6.2.1.3]
  V1501_21300: catalase [K03781; EC 1.11.1.6]
